Carbohydrate metabolism > nucleotide sugar biosynthesis > GDP-L-fucose biosynthesis
Lactuca sativa, MapMan bin assignment (PLAZA 5.0)

Identifier: 3.13.2
Parent bin: Carbohydrate metabolism > nucleotide sugar biosynthesis
Child terms with annotated genes: Carbohydrate metabolism > nucleotide sugar biosynthesis > GDP-L-fucose biosynthesis > de novo biosynthesis (4); Carbohydrate metabolism > nucleotide sugar biosynthesis > GDP-L-fucose biosynthesis > salvage biosynthesis (1)

Carbohydrate metabolism > nucleotide sugar biosynthesis > GDP-L-fucose biosynthesis > de novo biosynthesis (4):
Lsat_1_v5_gn_4_149120 Lsat_1_v5_gn_4_152740 Lsat_1_v5_gn_4_152760 Lsat_1_v5_gn_5_72880

Carbohydrate metabolism > nucleotide sugar biosynthesis > GDP-L-fucose biosynthesis > salvage biosynthesis (1):
Lsat_1_v5_gn_7_2761
